# Phytohormone action > auxin > perception and signal transduction > substrate adaptor of SCF ubiquitin ligase (TIR1/AFB)

Organism: Oryza alta
Source: MapMan bin assignment (PLAZA 5.0)

Genes assigned to this bin (10):
- GWHGAZTO000858
- GWHGAZTO012165
- GWHGAZTO020904
- GWHGAZTO022498
- GWHGAZTO029291
- GWHGAZTO032771
- GWHGAZTO063923
- GWHGAZTO064180
- GWHGAZTO078973
- GWHGAZTO081806

Identifier: 11.2.2.1
Parent bin: Phytohormone action > auxin > perception and signal transduction
